Protein modification > cysteine disulfide formation > chloroplast > protein disulfide isomerase (LQY1)
Physcomitrium patens, MapMan bin assignment (PLAZA 5.0)

Identifier: 18.12.2.2
Parent bin: Protein modification > cysteine disulfide formation > chloroplast

Genes assigned to this bin (2):
- LOC112274693 (protein SPA, chloroplastic)
- Pp3s104_40
